4 hydroxyphenylacetate catabolism in Tessaracoccus oleiagri CGMCC 1 9159
Subsystem of EMBL GEMs Tessaracoccus oleiagri CGMCC 1 9159, a genome-scale metabolic model of Tessaracoccus oleiagri CGMCC 1 9159. It holds 7 reactions and 4 genes.
The model file names no subsystems; reactions are grouped by the subsystem or pathway that their identifiers have in BiGG, VMH, KEGG or MetaCyc, so a group may be only a fragment of its pathway.

1. 4 hydroxyphenylacetate 3 monooxygenase FADH2, EC 1.14.14.9
   Flavin adenine dinucleotide reduced + O2 + 4-Hydroxyphenylacetate => Flavin adenine dinucleotide oxidized + H2O + 3-4-Dihydroxyphenylacetate  (cytosol)

2. 3 4 dihydroxyphenylacetate 2 3 dioxygenase, EC 1.13.11.15
   O2 + 3-4-Dihydroxyphenylacetate => H+ + 2-Hydroxy-5-carboxymethylmuconate-Semialdehyde  (cytosol)

3. 4 carboxy 2 hydroxymuconate 6 semialdehyde dehydrogenase, EC 1.2.1.60
   H2O + Nicotinamide adenine dinucleotide + 2-Hydroxy-5-carboxymethylmuconate-Semialdehyde => 2 H+ + Nicotinamide adenine dinucleotide - reduced + 5-Carboxymethyl-2-hydroxymuconate  (cytosol)
   Genes: WP_093248124.1 or WP_093249185.1

4. 5 carboxymethyl 2 hydroxymuconate delta isomerase, EC 5.3.3.10
   5-Carboxymethyl-2-hydroxymuconate => 5-Carboxy-2-oxohept-3-enedioate  (cytosol)

5. 5 carboxy 2 oxohept 3 enedioate decarboxylation
   H+ + 5-Carboxy-2-oxohept-3-enedioate => CO2 + 2-Hydroxyhepta-2-4-dienedioate  (cytosol)
   Genes: WP_093248128.1 or WP_093251603.1

6. 2hh24dd hydratase
   H2O + 2-Hydroxyhepta-2-4-dienedioate => 4-Hydroxy-2-ketopimelate  (cytosol)

7. 4h2kpi Lyase, EC 4.1.2.52
   4-Hydroxy-2-ketopimelate => Pyruvate + Succinic semialdehyde  (cytosol)